Lipopolysaccharide Biosynthesis / Recycling in Maribacter stanieri DSM 19891
Subsystem of EMBL GEMs Maribacter stanieri DSM 19891, a genome-scale metabolic model of Maribacter stanieri DSM 19891. It holds 72 reactions and 23 genes.
The model file names no subsystems; reactions are grouped by the subsystem or pathway that their identifiers have in BiGG, VMH, KEGG or MetaCyc, so a group may be only a fragment of its pathway.

- D-Arabinose 5-phosphate + H2O + Phosphoenolpyruvate → 3-Deoxy-D-manno-octulosonate 8-phosphate + Phosphate in the cytosol. 3-deoxy -D-manno-octulosonic -acid 8-phosphate synthase (EC 2.5.1.55), encoded by kdsA [WP_091902558_1].
- H2O + 3-Deoxy-D-manno-octulosonate 8-phosphate → 3-Deoxy-D-manno-2-octulosonate + Phosphate in the cytosol. 3-deoxy-manno-octulosonate-8-phosphatase (EC 3.1.3.45), encoded by BM296_RS16140 [WP_091904501_1].
- CTP + 3-Deoxy-D-manno-2-octulosonate → CMP-3-deoxy-D-manno-octulosonate + Diphosphate in the cytosol. 3-deoxy-manno-octulosonate cytidylyltransferase (EC 2.7.7.38), encoded by WP_091905572.1.
- CMP-3-deoxy-D-manno-octulosonate + 2,3,2'3'-Tetrakis(beta-hydroxymyristoyl)-D-glucosaminyl-1,6-beta-D-glucosamine 1,4'-bisphosphate → CMP + H+ + KDO-lipid IV(A) in the cytosol. 3-deoxy-D-manno-octulosonic acid transferase (EC 2.4.99.12), encoded by BM296_RS06295 [WP_091902192_1].
- CMP-3-deoxy-D-manno-octulosonate + KDO-lipid IV(A) → CMP + H+ + KDO(2)-lipid IV(A) in the cytosol. 3-deoxy-D-manno-octulosonic acid transferase (EC 2.4.99.13), encoded by BM296_RS06295 [WP_091902192_1].
- Dodecanoyl-ACP (n-C12:0ACP) + KDO(2)-lipid IV(A) → Acyl carrier protein + KDO(2)-lipid IV(A) with laurate in the cytosol. Endotoxin Synthesis (lauroyl transferase) (EC 2.3.1.241), encoded by BM296_RS11185 [WP_027067194_1].
- (R)-3-Hydroxytetradecanoyl-[acyl-carrier protein] + UDP-N-acetyl-D-glucosamine ⇌ Acyl carrier protein + UDP-3-O-(3-hydroxytetradecanoyl)-N-acetylglucosamine in the cytosol. UDP-N-acetylglucosamine acyltransferase (EC 2.3.1.129), encoded by lpxA [WP_027066914_1].
- (R)-3-Hydroxytetradecanoyl-[acyl-carrier protein] + UDP-2-N-acetylglucose-2,3-diamine ⇌ Acyl carrier protein + H+ + UDP-3-N-(3-hydroxytetradecanoyl)-2-N-acetylglucosediamine in the cytosol. UDP-2-N-acetylglucose-2,3-diamine acyltransferase, encoded by lpxA [WP_027066914_1].
- H2O + UDP-3-N-(3-hydroxytetradecanoyl)-2-N-acetylglucosediamine → Acetate + UDP-3-N-(3-hydroxytetradecanoyl)-glucose-2,3-diamine in the cytosol. UDP-3-N-2-N-acetylglucosediamine deacetylase, no gene assigned.
- (R)-3-Hydroxytetradecanoyl-[acyl-carrier protein] + UDP-3-N-(3-hydroxytetradecanoyl)-glucose-2,3-diamine → Acyl carrier protein + H+ + UDP-2,3-bis(3-hydroxytetradecanoyl)glucosediamine in the cytosol. UDP-3-N-(3-hydroxymyristoyl)glucosediamine 2-N-acyltransferase, encoded by lpxD [WP_027066912_1].
- 2,3-Bis(3-hydroxytetradecanoyl)-beta-D-glucosediamine 1-phosphate + UDP-2,3-bis(3-hydroxytetradecanoyl)glucosediamine → H+ + UDP + Lipid A Disaccharide (glucosediaminyl) in the cytosol. Lipid A disaccaride synthase (glucosediaminyl), encoded by lpxB [WP_091900761_1].
- ATP + Lipid A Disaccharide (glucosediaminyl) → ADP + H+ + 2,3,2'3'-Tetrakis(beta-hydroxymyristoyl)-D-glucosaminyl-1,6-beta-D-glucosediaminyl 1,4'-bisphosphate in the cytosol. Tetraacyldisaccharide 4'kinase (glucosediaminyl), encoded by lpxK [WP_091905679_1].
- CMP-3-deoxy-D-manno-octulosonate + 2,3,2'3'-Tetrakis(beta-hydroxymyristoyl)-D-glucosaminyl-1,6-beta-D-glucosediaminyl 1,4'-bisphosphate → CMP + H+ + KDO-lipid IV(A) (glucosediaminyl) in the cytosol. 3-deoxy-D-manno-octulosonic acid transferase (glucosediaminyl), encoded by BM296_RS06295 [WP_091902192_1].
- CMP-3-deoxy-D-manno-octulosonate + KDO-lipid IV(A) (glucosediaminyl) → CMP + H+ + KDO(2)-lipid IV(A) (glucosediaminyl) in the cytosol. 3-deoxy-D-manno-octulosonic acid transferase (glucosediaminyl), encoded by BM296_RS06295 [WP_091902192_1].
- Dodecanoyl-ACP (n-C12:0ACP) + KDO(2)-lipid IV(A) (glucosediaminyl) → Acyl carrier protein + KDO(2)-lipid IV(A) with laurate (glucosediaminyl) in the cytosol. Endotoxin Synthesis (lauroyl transferase) (glucosediaminyl), no gene assigned.
- Myristoyl-ACP (n-C14:0ACP) + KDO(2)-lipid IV(A) with laurate (glucosediaminyl) → Acyl carrier protein + KDO(2)-lipid (A) (glucosediaminyl) in the cytosol. Endotoxin Synthesis (myristoyl transferase) (glucosediaminyl), no gene assigned.
- ADP-L-glycero-D-manno-heptose + KDO(2)-lipid (A) (glucosediaminyl) → ADP + H+ + Heptosyl-kdo2-lipidA (glucosediaminyl) in the cytosol. Heptosyltransferase I (LPS core synthesis) (glucosediaminyl), no gene assigned.
- ADP-L-glycero-D-manno-heptose + Heptosyl-kdo2-lipidA (glucosediaminyl) → ADP + H+ + Heptosyl-heptosyl-kdo2-lipidA (glucosediaminyl) in the cytosol. Heptosyltransferase II (LPS core synthesis) (glucosediaminyl), encoded by WP_091901601.1.
- UDPglucose + Heptosyl-heptosyl-kdo2-lipidA (glucosediaminyl) → H+ + UDP + Glucosyl-heptosyl-heptosyl-kdo2-lipidA (glucosediamine) in the cytosol. Glucosyltransferase (LPS core synthesis) (glucosediamine) (glucosyl-(1->4Hep1)-heptosyl-(1->3)-heptosyl-(1->5)-kdo2-lipidA), encoded by BM296_RS09595 [WP_027064397_1].
- ADP-L-glycero-D-manno-heptose + Glucosyl-heptosyl-heptosyl-kdo2-lipidA (glucosediamine) → ADP + H+ + Heptosyl-glucosyl-heptosyl-heptosyl-kdo2-lipidA (glucosediamine) in the cytosol. Heptosyltransferase (LPS core synthesis) (glucosediamine) (heptosyl-(1->3Hep2)-glucosyl-(1->4Hep1)-heptosyl-(1->3)-heptosyl-(1->5)-kdo2-lipidA), no gene assigned.
- ATP [cytosol] + H2O [cytosol] + Heptosyl-glucosyl-heptosyl-heptosyl-kdo2-lipidA (glucosediamine) [cytosol] → ADP [cytosol] + H+ [cytosol] + Phosphate [cytosol] + Heptosyl-glucosyl-heptosyl-heptosyl-kdo2-lipidA (glucosediamine) [periplasm]. Geobacter metallireucens modelified lipid A transport via ABC system (periplasm), encoded by BM296_RS12050 [WP_091903250_1].
- Undecaprenyl phosphate-4-amino-4-deoxy-L-arabinose + Heptosyl-glucosyl-heptosyl-heptosyl-kdo2-lipidA (glucosediamine) → Undecaprenyl phosphate + 4-Amino-4-deoxy-L-arabinose modified core oligosaccharide lipid A (G. metallireducens, variant 2) in the periplasm. 4-amino-4-deoxy-L-arabinotransferase (LPS lipid A modification, periplasmic face of membrane)), encoded by BM296_RS09700 [WP_091902821_1].
- ATP [cytosol] + H2O [cytosol] + 4-Amino-4-deoxy-L-arabinose modified core oligosaccharide lipid A (G. metallireducens, variant 2) [periplasm] → ADP [cytosol] + H+ [cytosol] + Phosphate [cytosol] + 4-Amino-4-deoxy-L-arabinose modified core oligosaccharide lipid A (G. metallireducens, variant 2) [extracellular space]. G. metallireducens core lipid A transport via ABC system (periplasm to extracellular), no gene assigned.
- Undecaprenyl phosphate [periplasm] → Undecaprenyl phosphate [cytosol]. Undecaprenyl phosphate transport (cytoplasm to periplasm), no gene assigned.
- H2O + UDP-2,3-bis(3-hydroxytetradecanoyl)glucosediamine → 2 H+ + UMP + 2,3-Bis(3-hydroxytetradecanoyl)-beta-D-glucosediamine 1-phosphate in the cytosol. UDP-N-2,N-3-di-(3-hydroxyacyl)glucosediamine pyrophosphatase, encoded by BM296_RS02995 [WP_091901344_1].
- H2O + UDP-3-O-(3-hydroxytetradecanoyl)-N-acetylglucosamine → Acetate + UDP-3-O-(3-hydroxytetradecanoyl)-D-glucosamine in the cytosol. UDP-3-O-acetylglucosamine deacetylase (EC 3.5.1.108), encoded by BM296_RS16445 [WP_091904589_1].
- (R)-3-Hydroxytetradecanoyl-[acyl-carrier protein] + UDP-3-O-(3-hydroxytetradecanoyl)-D-glucosamine → Acyl carrier protein + H+ + UDP-2,3-bis(3-hydroxytetradecanoyl)glucosamine in the cytosol. UDP-3-O-(3-hydroxymyristoyl)glucosamine acyltransferase (EC 2.3.1.191), encoded by lpxD [WP_027066912_1].
- 2,3-Bis(3-hydroxytetradecanoyl)-beta-D-glucosaminyl 1-phosphate + UDP-2,3-bis(3-hydroxytetradecanoyl)glucosamine → H+ + Lipid A Disaccharide + UDP in the cytosol. Lipid A disaccaride synthase (EC 2.4.1.182), encoded by lpxB [WP_091900761_1].
- ATP + Lipid A Disaccharide → ADP + H+ + 2,3,2'3'-Tetrakis(beta-hydroxymyristoyl)-D-glucosaminyl-1,6-beta-D-glucosamine 1,4'-bisphosphate in the cytosol. Tetraacyldisaccharide 4'kinase (EC 2.7.1.130), encoded by lpxK [WP_091905679_1].
- H2O + UDP-2,3-bis(3-hydroxytetradecanoyl)glucosamine → 2 H+ + 2,3-Bis(3-hydroxytetradecanoyl)-beta-D-glucosaminyl 1-phosphate + UMP in the cytosol. UDP-sugar hydrolase (EC 3.6.1.54), encoded by BM296_RS02995 [WP_091901344_1].
- KDO(2)-lipid IV(A) with laurate + Myristoyl-ACP (n-C14:0ACP) → Acyl carrier protein + KDO(2)-lipid (A) in the cytosol. Endotoxin Synthesis (myristoyl transferase) (EC 2.3.1.243), no gene assigned.
- ADP-L-glycero-D-manno-heptose + KDO(2)-lipid (A) → ADP + H+ + Heptosyl-kdo2-lipidA in the cytosol. Heptosyltransferase I (LPS core synthesis) (EC 2.4), no gene assigned.
- ADP-L-glycero-D-manno-heptose + Heptosyl-kdo2-lipidA → ADP + H+ + Heptosyl-heptosyl-kdo2-lipidA in the cytosol. Heptosyltransferase II (LPS core synthesis) (EC 2), encoded by WP_091901601.1.
- Heptosyl-heptosyl-kdo2-lipidA + UDPglucose → H+ + UDP + Glucosyl-heptosyl-heptosyl-kdo2-lipidA in the cytosol. Glucosyltransferase (LPS core synthesis) (glucosyl-(1->4Hep1)-heptosyl-(1->3)-heptosyl-(1->5)-kdo2-lipidA), encoded by BM296_RS09595 [WP_027064397_1].
- ADP-L-glycero-D-manno-heptose + Glucosyl-heptosyl-heptosyl-kdo2-lipidA → ADP + H+ + Heptosyl-glucosyl-heptosyl-heptosyl-kdo2-lipidA in the cytosol. Heptosyltransferase (LPS core synthesis) (heptosyl-(1->3Hep2)-glucosyl-(1->4Hep1)-heptosyl-(1->3)-heptosyl-(1->5)-kdo2-lipidA), no gene assigned.
- ATP [cytosol] + H2O [cytosol] + Heptosyl-glucosyl-heptosyl-heptosyl-kdo2-lipidA [cytosol] → ADP [cytosol] + H+ [cytosol] + Phosphate [cytosol] + Heptosyl-glucosyl-heptosyl-heptosyl-kdo2-lipidA [periplasm]. Geobacter metallireucens modelified lipid A transport via ABC system (periplasm), encoded by BM296_RS12050 [WP_091903250_1].
- Undecaprenyl phosphate-4-amino-4-deoxy-L-arabinose + Heptosyl-glucosyl-heptosyl-heptosyl-kdo2-lipidA → Undecaprenyl phosphate + 4-Amino-4-deoxy-L-arabinose modified core oligosaccharide lipid A (G. metallireducens, variant 1) in the periplasm. 4-amino-4-deoxy-L-arabinotransferase (LPS lipid A modification, periplasmic face of membrane)), encoded by BM296_RS09700 [WP_091902821_1].
- ATP [cytosol] + H2O [cytosol] + 4-Amino-4-deoxy-L-arabinose modified core oligosaccharide lipid A (G. metallireducens, variant 1) [periplasm] → ADP [cytosol] + H+ [cytosol] + Phosphate [cytosol] + 4-Amino-4-deoxy-L-arabinose modified core oligosaccharide lipid A (G. metallireducens, variant 1) [extracellular space]. G. metallireducens core lipid A transport via ABC system (periplasm to extracellular), no gene assigned.
- ATP + Heptosyl-heptosyl-kdo2-lipidA → ADP + H+ + Phospho-heptosyl-heptosyl-kdo2-lipidA in the cytosol. LPS heptose kinase I (LPS core synthesis), no gene assigned.
- ADP-L-glycero-D-manno-heptose + Phospho-heptosyl-heptosyl-kdo2-lipidA → ADP + H+ + Heptosyl-phospho-heptosyl-heptosyl-kdo2-lipidA in the cytosol. Heptosyltransferase III (LPS core synthesis), no gene assigned.
- ATP + Heptosyl-phospho-heptosyl-heptosyl-kdo2-lipidA → ADP + H+ + Phospho-heptosyl-phospho-heptosyl-heptosyl-kdo2-lipidA in the cytosol. LPS heptose kinase II (LPS core synthesis), no gene assigned.
- CMP-3-deoxy-D-manno-octulosonate + Phospho-heptosyl-phospho-heptosyl-heptosyl-kdo2-lipidA → CMP + H+ + Kdo-phospho-heptosyl-phospho-heptosyl-heptosyl-kdo2-lipidA in the cytosol. 3-deoxy-D-manno-octulosonic acid transferase III (LPS core biosynthesis), no gene assigned.
- DTDP-L-rhamnose + Kdo-phospho-heptosyl-phospho-heptosyl-heptosyl-kdo2-lipidA → DTDP + H+ + Inner core oligosaccharide lipid A (E coli) in the cytosol. Rhamnosyltransferase I (LPS core biosynthesis), no gene assigned.
- Inner core oligosaccharide lipid A (E coli) + UDPglucose → Glucosyl-inner core oligosaccharide lipid A + H+ + UDP in the cytosol. Glucosyltransferase I (LPS core synthesis), no gene assigned.
- Glucosyl-inner core oligosaccharide lipid A + UDPglucose → Galactosyl-glucosyl-inner core oligosaccharide lipid A + H+ + UDP in the cytosol. Galactosyltransferase I (LPS core synthesis), no gene assigned.
- Galactosyl-glucosyl-inner core oligosaccharide lipid A + UDPglucose → Glucosyl-galactosyl-glucosyl-inner core oligosaccharide lipid A + H+ + UDP in the cytosol. Glucosyltransferase II (LPS core synthesis), no gene assigned.
- Glucosyl-galactosyl-glucosyl-inner core oligosaccharide lipid A + UDPglucose → Glucosyl-glucosyl-galactosyl-glucosyl-inner core oligosaccharide lipid A + H+ + UDP in the cytosol. Glucosyltransferase III (LPS core synthesis), no gene assigned.
- ADP-L-glycero-D-manno-heptose + Glucosyl-glucosyl-galactosyl-glucosyl-inner core oligosaccharide lipid A → ADP + Core oligosaccharide lipid A + H+ in the cytosol. Heptosyltransferase IV (LPS core synthesis) (EC 2.4.1.56), no gene assigned.
- ATP [cytosol] + Core oligosaccharide lipid A [cytosol] + H2O [cytosol] → ADP [cytosol] + H+ [cytosol] + Phosphate [cytosol] + Core oligosaccharide lipid A [periplasm]. Core oligosaccharide lipid A transport via ABC system (periplasm), encoded by BM296_RS08310 [WP_027064648_1].
- Core oligosaccharide lipid A [periplasm] → Core oligosaccharide lipid A [extracellular space]. Core oligosaccharide lipid A transport via vector (periplasm to extracellular), no gene assigned.
- Core oligosaccharide lipid A + (O16 antigen)x4 undecaprenyl diphosphate → H+ + (O16 antigen)x4 core oligosaccharide lipid A + Undecaprenyl diphosphate in the periplasm. O16 anitgen (x4) ligase (periplasm), no gene assigned.
- (O16 antigen)x4 core oligosaccharide lipid A [periplasm] → (O16 antigen)x4 core oligosaccharide lipid A [extracellular space]. O16 antigen (x4) core oligosaccharide lipid A transport (periplasm to extracellular), no gene assigned.
- ATP [cytosol] + H2O [cytosol] + KDO(2)-lipid (A) [cytosol] → ADP [cytosol] + H+ [cytosol] + Phosphate [cytosol] + KDO(2)-lipid (A) [periplasm]. Lipid A transport via ABC system (periplasm), encoded by BM296_RS08310 [WP_027064648_1] or BM296_RS12050 [WP_091903250_1].
- KDO(2)-lipid (A) [periplasm] → KDO(2)-lipid (A) [extracellular space]. Lipid A transport via vector (periplasm to extracellular), no gene assigned.
- Acetyl-CoA + Rhamanosyl-N-acetylglucosamyl-undecaprenyl diphosphate → O-acetyl-rhamanosyl-N-acetylglucosamyl-undecaprenyl diphosphate + CoA in the cytosol. Rhamanosyl-N-acetylglucosamyl-undecaprenyl diphosphate O-acetyltransferase (LPS O16 antigen biosynthesis), no gene assigned.
- O-acetyl-rhamanosyl-N-acetylglucosamyl-undecaprenyl diphosphate + UDPglucose → Glucosyl-O-acetyl-rhamanosyl-N-acetylglucosamyl-undecaprenyl diphosphate + H+ + UDP in the cytosol. Glucosyltransferase I (LPS O16 antigen biosynthesis), no gene assigned.
- Glucosyl-O-acetyl-rhamanosyl-N-acetylglucosamyl-undecaprenyl diphosphate + UDP-D-galacto-1,4-furanose → Galactofuranosyl-glucosyl-O-acetyl-rhamanosyl-N-acetylglucosamyl-undecaprenyl diphosphate + H+ + UDP in the cytosol. Galactofuranosyltransferase (LPS O16 antigen biosynthesis), encoded by BM296_RS09605 [WP_091902808_1].
- Galactofuranosyl-glucosyl-O-acetyl-rhamanosyl-N-acetylglucosamyl-undecaprenyl diphosphate + UDPglucose → H+ + O16 antigen undecaprenyl diphosphate + UDP in the cytosol. Glucosyltransferase II (LPS O16 antigen biosynthesis), no gene assigned.
- O16 antigen undecaprenyl diphosphate [cytosol] → O16 antigen undecaprenyl diphosphate [periplasm]. O16 antigen (flippase, cytoplasm to periplasm), no gene assigned.
- 2 O16 antigen undecaprenyl diphosphate → H+ + (O16 antigen)x2 undecaprenyl diphosphate + Undecaprenyl diphosphate in the periplasm. O16 antigen polymerase (periplasm), no gene assigned.
- (O16 antigen)x2 undecaprenyl diphosphate + O16 antigen undecaprenyl diphosphate → H+ + (O16 antigen)x3 undecaprenyl diphosphate + Undecaprenyl diphosphate in the periplasm. O16 antigen polymerase (periplasm), no gene assigned.
- (O16 antigen)x3 undecaprenyl diphosphate + O16 antigen undecaprenyl diphosphate → H+ + (O16 antigen)x4 undecaprenyl diphosphate + Undecaprenyl diphosphate in the periplasm. O16 antigen polymerase (periplasm), no gene assigned.
- Sedoheptulose 7-phosphate → D-Glycero-D-manno-heptose 7-phosphate in the cytosol. Sedoheptulose 7-phosphate isomerase (EC 5.3.1.28), no gene assigned.
- ATP + D-Glycero-D-manno-heptose 7-phosphate → ADP + D-Glycero-D-manno-heptose 1,7-bisphosphate + H+ in the cytosol. D-glycero-D-manno-heptose 7-phosphate kinase, encoded by BM296_RS04905 [WP_091901853_1].
- D-Glycero-D-manno-heptose 1,7-bisphosphate + H2O → D-Glycero-D-manno-heptose 1-phosphate + Phosphate in the cytosol. D-glycero-D-manno-heptose 1,7-bisphosphate phosphatase, encoded by BM296_RS07675 [WP_091902523_1].
- ATP + D-Glycero-D-manno-heptose 1-phosphate + H+ → ADP-D-glycero-D-manno-heptose + Diphosphate in the cytosol. D-glycero-D-manno-hepose 1-phosphate adenyltransferase (EC 2.7.7.70), encoded by BM296_RS04905 [WP_091901853_1].
- ADP-D-glycero-D-manno-heptose → ADP-L-glycero-D-manno-heptose in the cytosol. ADP-D-glycero-D-manno-heptose epimerase (EC 5.1.3.20), no gene assigned.
- NAD+ + UDP-N-acetyl-D-glucosamine ⇌ H+ + NADH + UDP-2-acetamido-2-deoxy-alpha-D-ribo-hexopyranos-3-ulose in the cytosol. UDP-N-acetylglucosamine 3-dehydrogenase, NAD-dependent, encoded by BM296_RS11430 [WP_027067237_1].
- L-Glutamate + UDP-2-acetamido-2-deoxy-alpha-D-ribo-hexopyranos-3-ulose ⇌ 2-Oxoglutarate + UDP-2-N-acetylglucose-2,3-diamine in the cytosol. UDP-2-acetamido-2-deoxy-alpha-D-ribo-hexopyranos-3-ulose 3-aminotransferase, encoded by BM296_RS06300 [WP_091902194_1].
- L-Glutamate + UDP-4-keto-pyranose ⇌ 2-Oxoglutarate + Uridine 5''-diphospho-{beta}-4-deoxy-4-amino-L-arabinose in the cytosol. UDP-4''-ketopentose:UDP-4-amino-4-deoxy-L-arabinose aminotransferase (EC 2.6.1.87), encoded by BM296_RS03855 [WP_027065479_1] or BM296_RS15275 [WP_091904245_1].
- NAD+ + UDP-D-glucuronate → CO2 + NADH + UDP-4-keto-pyranose in the cytosol. UDP-glucuronate C-4'' decarboxylase (EC 1.1.1.305), no gene assigned.
- Undecaprenyl phosphate-4-amino-4-deoxy-L-arabinose [cytosol] → Undecaprenyl phosphate-4-amino-4-deoxy-L-arabinose [periplasm]. Transport (cytoplasm to periplasm), no gene assigned.

Genes: BM296_RS08310, BM296_RS11185, BM296_RS09595, BM296_RS12050, BM296_RS04905, BM296_RS07675, WP_091901601.1, WP_091905572.1, BM296_RS16140, kdsA, BM296_RS09700, lpxB, BM296_RS06295, BM296_RS09605, lpxK, lpxD, BM296_RS11430, BM296_RS06300, lpxA, BM296_RS03855, BM296_RS15275, BM296_RS16445, BM296_RS02995